L-proline degradation into L-glutamate in Salinibacter ruber DSM 13855

Class: Amino-acid degradation. Proteins placed by automatic annotation (unreviewed entries).

Sub-pathway: L-glutamate from L-proline
Step 1 of 2: proline dehydrogenase (EC 1.5.5.2). Genes: SRU_0546 (Q2S542)
  L-proline + a quinone = (S)-1-pyrroline-5-carboxylate + a quinol + H(+) [RHEA:23784]
Step 2 of 2: L-glutamate gamma-semialdehyde dehydrogenase (EC 1.2.1.88). Genes: pruA (SRU_1517, Q2S2E1)
  L-glutamate 5-semialdehyde + NAD(+) + H2O = L-glutamate + NADH + 2 H(+) [RHEA:30235]
